Acetyl-CoA biosynthesis in Bifidobacterium primatium

Class: Metabolic intermediate biosynthesis. Proteins placed by automatic annotation (unreviewed entries).

Sub-pathway: acetyl-CoA from acetate
Step 1 of 2: acetate kinase (EC 2.7.2.1). Genes: ackA (CS006_07270, A0A2M9H898)
  acetate + ATP = acetyl phosphate + ADP [RHEA:11352]
